One subsystem of EMBL GEMs Cellulomonas marina CGMCC 4 6945, a genome-scale metabolic model of Cellulomonas marina CGMCC 4 6945: 3 reactions and 5 genes.
The model file names no subsystems; reactions are grouped by the subsystem or pathway that their identifiers have in BiGG, VMH, KEGG or MetaCyc, so a group may be only a fragment of its pathway.

- D-Glyceraldehyde + H+ + Nicotinamide adenine dinucleotide phosphate - reduced -> Glycerol + Nicotinamide adenine dinucleotide phosphate in the cytosol. Alcohol dehydrogenase  glycerol  NADP (EC 1.1.1.72), encoded by WP_090033726.1 or WP_090034308.1.
- ATP + Dihydroxyacetone -> ADP + Dihydroxyacetone phosphate + H+ in the cytosol. Dihydroxyacetone kinase (EC 2.7.1.29), encoded by WP_090030055.1 or WP_090031315.1.
- D-Glyceraldehyde + H2O + Nicotinamide adenine dinucleotide -> (R)-Glycerate + 2 H+ + Nicotinamide adenine dinucleotide - reduced in the cytosol. D-Glyceraldehyde dehydrogenase (EC 1.2.1.3), encoded by WP_090032602.1.

Genes: WP_090033726.1, WP_090034308.1, WP_090030055.1, WP_090031315.1, WP_090032602.1

Subsystem: Glycerolipid metabolism